Taurine and hypotaurine metabolism in Rickettsia africae (strain ESF-5)
Subsystem of Path2Models BMID000000141157, a genome-scale metabolic model of Rickettsia africae (strain ESF-5). It holds 1 reaction and 3 genes.
The model assigns no subsystems; reactions are grouped by the KEGG pathway of their KEGG reaction, so a group may be only a fragment of its pathway. Arrows are two-way because the pipeline did not curate directions.

- H2O + NAD(+) + L-glutamate <=> H(+) + NADH(2-) + NH4(+) + 2-oxoglutarate in the intracellular. L-glutamate:NAD+ oxidoreductase (deaminating) (EC 1.4.1.2, 1.4.1.3, 1.4.1.4), encoded by RAF_ORF1070 or RAF_ORF0112 or MetaCyc_GJCT_991_MONOMER.